Vesicle trafficking > ER export trafficking > vesicle tethering > TRAPP-I tethering complex > component TRAPPC4/TRS23
Magnolia biondii, MapMan bin assignment (PLAZA 5.0)

Identifier: 22.1.3.1.4
Parent bin: Vesicle trafficking > ER export trafficking > vesicle tethering > TRAPP-I tethering complex

Genes assigned to this bin (2):
- MBI18_g27392_MAGBIO
- MBI19_g32693_MAGBIO
